Pathway: RNA degradation - Chloracidobacterium sp. MS 40/45
KEGG pathway chlo03018
Organism: Chloracidobacterium sp. MS 40/45 (Prokaryotes > Bacteria > Acidobacteriota > Chloracidobacterium)
Derived from the reference map by orthology, which does not show that the pathway is active here.
Class: Genetic Information Processing > Folding, sorting and degradation

The correct processing, quality control and turnover of cellular RNA molecules are critical to many aspects in the expression of genetic information. In eukaryotes, two major pathways of mRNA decay exist and both pathways are initiated by poly(A) shortening of the mRNA. In the 5' to 3' pathway, this is followed by decapping which then permits the 5' to 3' exonucleolytic degradation of transcripts. In the 3' to 5' pathway, the exosome, a large multisubunit complex, plays a key role. The exosome exists in archaeal cells, too. In bacteria, endoribonuclease E, a key enzyme involved in RNA decay and processing, organizes a protein complex called degradosome. RNase E or R interacts with the phosphate-dependent exoribonuclease polynucleotide phosphorylase, DEAD-box helicases, and additional factors in the RNA-degrading complex.

## Genes
- eno (J8C02_01920): phosphopyruvate hydratase [K01689; EC 4.2.1.11]
- pnp (J8C02_00605): polyribonucleotide nucleotidyltransferase [K00962; EC 2.7.7.8]
- rho (J8C02_00125): transcription termination factor Rho [K03628]
- J8C02_02325: ribonuclease J [K12574; EC 3.1.-.-]
- J8C02_13280: ATP-dependent 6-phosphofructokinase [K00850; EC 2.7.1.11]
- dnaK (J8C02_07870): molecular chaperone DnaK [K04043]
- dnaK (J8C02_09320): molecular chaperone DnaK [K04043]
- J8C02_14940: Hsp70 family protein [K04043]
- groL (J8C02_08975): chaperonin GroEL [K04077; EC 5.6.1.7]
- hfq (J8C02_05320): RNA chaperone Hfq [K03666]
